NADH dehydrogenase in Litorivicinus lipolyticus IMCC 1097

Genome GCF_009650135.1 (Gammaproteobacteria); 4 of 15 orthologous groups present.

- NuoL, Membrane H+-translocase/NADH:ubiquinone oxidoreductase subunit 5 (chain L)/Multisubunit Na+/H+ antiporter, MnhA subunit (COG1009; EC 7.1.1.2): GH975_RS01860 (WP_211365823.1, 733 aa)
- NuoI, Formate hydrogenlyase subunit 6/NADH:ubiquinone oxidoreductase 23 kD subunit (chain I) (COG1143; EC 7.1.1.2): GH975_RS01310 (WP_153712776.1, 658 aa)
- NuoF, NADH:ubiquinone oxidoreductase, NADH-binding 51 kD subunit (chain F) (COG1894; EC 7.1.1.2): GH975_RS07625 (WP_153713953.1, 509 aa)
- NuoE, NADH:ubiquinone oxidoreductase 24 kD subunit (chain E) (COG1905; EC 7.1.1.2): GH975_RS07620 (WP_153713952.1, 158 aa)
Not found in this genome: NuoB (COG0377), NuoD (COG0649), NuoK (COG0713), NuoA (COG0838), NuoJ (COG0839), NuoC (COG0852), NuoH (COG1005), NuoN (COG1007), NuoM (COG1008), NuoG (COG1034), NDUFA12 (COG3761)
